Spermidine biosynthesis in Actinokineospora alba

Class: Amine and polyamine biosynthesis. Proteins placed by automatic annotation (unreviewed entries).

Sub-pathway: spermidine from putrescine
Step 1 of 1: spermidine synthase (EC 2.5.1.16). Genes: speE (SAMN05192558_105166, A0A1H0N2P4), speE (SAMN05192558_10969, A0A1H0STI1)
  S-adenosyl 3-(methylsulfanyl)propylamine + putrescine = S-methyl-5'-thioadenosine + spermidine + H(+) [RHEA:12721]
